Organism: Spirodela polyrhiza
Source: MapMan bin assignment (PLAZA 5.0)

Genes assigned to this bin (1):
- Spipo31G0000500

MapMan bin: External stimuli response > light > red/far red light > substrate adaptor module of CUL4-DDB1 ubiquitin ligase complex > component COP1
Identifier: 26.1.1.3.1
Parent bin: External stimuli response > light > red/far red light > substrate adaptor module of CUL4-DDB1 ubiquitin ligase complex
